Pathway: Selenocompound metabolism - Glutamicibacter nicotianae
KEGG pathway gnc00450
Organism: Glutamicibacter nicotianae (Prokaryotes > Bacteria > Actinomycetota > Glutamicibacter)
Genes are placed on KEGG's reference pathway by orthology. The organism may not use every step.
Class: Metabolism > Metabolism of other amino acids

Reactions
* L-Selenocysteine => L-Alanine + Hydrogen selenide. L-Selenocysteine + Reduced acceptor <=> Hydrogen selenide + L-Alanine + Acceptor (R03599, EC 4.4.1.16). Catalysed by cysteine desulfurase / selenocysteine lyase: QQS42_04285.
* Selenate => Adenylyl selenate. ATP + Selenate <=> Diphosphate + Adenylyl selenate (R04929, EC 2.7.7.4). Catalysed by sulfate adenylyltransferase subunit 1: QQS42_09260; sulfate adenylyltransferase subunit 2: cysD (QQS42_09265).
* L-Selenocysteine => L-Selenocystathionine. O-Phosphorylhomoserine + L-Selenocysteine <=> L-Selenocystathionine + Orthophosphate (R04944, EC 2.5.1.48). Catalysed by cystathionine gamma-synthase: QQS42_12185, QQS42_02795, QQS42_03775.
* Selenohomocysteine => L-Selenomethionine. Selenohomocysteine + 5-Methyltetrahydropteroyltri-L-glutamate <=> L-Selenomethionine + Tetrahydropteroyltri-L-glutamate (R09365, EC 2.1.1.14). Catalysed by 5-methyltetrahydropteroyltriglutamate--homocysteine methyltransferase: QQS42_03755.
* L-Selenomethionine => Selenomethionyl-tRNA(Met). ATP + L-Selenomethionine + tRNA(Met) <=> AMP + Diphosphate + Selenomethionyl-tRNA(Met) (R04773, EC 6.1.1.10). Catalysed by methionyl-tRNA synthetase: metG (QQS42_07235).
* L-Selenocysteine => L-Selenocystathionine. O-Succinyl-L-homoserine + L-Selenocysteine <=> L-Selenocystathionine + Succinate (R04946, EC 2.5.1.48). Catalysed by cystathionine gamma-synthase: QQS42_12185, QQS42_02795, QQS42_03775.
* Selenite => Hydrogen selenide. Hydrogen selenide + 3 NADP+ + 3 H2O <=> Selenite + 3 NADPH + 5 H+ (R03596, EC 1.8.1.9). Catalysed by thioredoxin reductase (NADPH): trxB (QQS42_17310).
* Methylselenic acid => Methaneselenol. 2 NADPH + 2 H+ + Methylselenic acid <=> 2 NADP+ + 2 H2O + Methaneselenol (R09372, EC 1.8.1.9). Catalysed by thioredoxin reductase (NADPH): trxB.
